Isoprenoid biosynthesis in Rhizorhabdus dicambivorans Ndbn-20

Genome GCF_002355275.1 (Alphaproteobacteria); 10 of 18 orthologous groups present.

- GpsA, Glycerol-3-phosphate dehydrogenase (COG0240; EC 1.1.1.94): CMV14_RS04815 (WP_066968588.1, 331 aa)
- PksG, 3-hydroxy-3-methylglutaryl CoA synthase (COG3425; EC 2.3.3.10): CMV14_RS10035 (WP_066969341.1, 492 aa), CMV14_RS20715 (WP_238147104.1, 436 aa)
- LldD, Isopentenyl-diphosphate delta-isomerase (COG1304; EC 5.3.3.2): CMV14_RS05135 (WP_238147192.1, 390 aa), CMV14_RS09910 (WP_238147291.1, 365 aa), CMV14_RS10260 (WP_066964881.1, 384 aa)
- Dxr, 1-deoxy-D-xylulose 5-phosphate reductoisomerase (COG0743; EC 1.1.1.267): CMV14_RS13425 (WP_066963481.1, 387 aa)
- IspA, Geranylgeranyl pyrophosphate synthase (COG0142; EC 2.5.1.10): CMV14_RS11125 (WP_066958967.1, 296 aa), CMV14_RS21950 (WP_083215957.1, 341 aa)
- IspD, 2-C-methyl-D-erythritol 4-phosphate cytidylyltransferase (COG1211; EC 2.7.7.60): CMV14_RS13950 (WP_066963203.1, 388 aa)
- IspE, 4-diphosphocytidyl-2-C-methyl-D-erythritol 2-phosphate synthase (COG1947; EC 2.7.1.148): CMV14_RS06685 (WP_066961054.1, 278 aa)
- IspF, 2-C-methyl-D-erythritol 2,4-cyclodiphosphate synthase (COG0245; EC 4.6.1.12): CMV14_RS13950 (WP_066963203.1, 388 aa)
- IspG, 4-hydroxy-3-methylbut-2-enyl diphosphate synthase IspG/GcpE (COG0821; EC 1.17.7.1;EC 1.17.7.3): CMV14_RS04360 (WP_066959436.1, 374 aa)
- IspH, 4-Hydroxy-3-methylbut-2-enyl diphosphate reductase IspH (COG0761; EC 1.17.7.4): CMV14_RS03055 (WP_066967987.1, 316 aa)
Not found in this genome: GlpA (COG0578), DAK1 (COG2376), GldA (COG0371), HMG1 (COG1257), ERG12 (COG1577), ERG8 (COG3890), MVD1 (COG3407), Idi (COG1443)
